superpathway of phylloquinol biosynthesis

Organism: Phyllostachys edulis
Source: MosobambooCyc enzyme list, placed on PMN pathways by enzyme name (computationally predicted pathway/genome database)

Reaction steps:
[geranylgeranyl diphosphate biosynthesis]
1. (2E,6E)-farnesyl diphosphate + 3-methylbut-3-en-1-yl diphosphate => geranylgeranyl diphosphate + diphosphate (EC 2.5.1.29; FARNESYLTRANSTRANSFERASE-RXN)
   enzyme: geranylgeranyl diphosphate synthase, encoded by PH02Gene09204, PH02Gene04524, PH02Gene14426, PH02Gene39583, PH02Gene27528, PH02Gene38408, PH02Gene01535, PH02Gene10977, PH02Gene21106, PH02Gene36024, PH02Gene09998, PH02Gene12791, PH02Gene12752, PH02Gene17903, PH02Gene13327, PH02Gene13425, PH02Gene21709, PH02Gene48225, PH02Gene48273, PH02Gene32575, PH02Gene08799, PH02Gene15873, PH02Gene17029, PH02Gene38318, PH02Gene01721, PH02Gene06534, PH02Gene06571, PH02Gene01451, PH02Gene34705, PH02Gene42647
[phytyl diphosphate biosynthesis]
2. geranylgeranyl diphosphate + NADPH + H+ => dihydrogeranylgeranyl diphosphate + NADP+ (EC 1.3.1; RXN-7658)
   enzyme: geranylgeranyl diphosphate reductase, encoded by PH02Gene34412, PH02Gene42150, PH02Gene01049, PH02Gene18474, PH02Gene49842
3. dihydrogeranylgeranyl diphosphate + NADPH + H+ => tetrahydrogeranylgeranyl diphosphate + NADP+ (EC 1.3.1; RXN-7659)
   enzyme: dihydrogeranylgeranyl diphosphate reductase, encoded by PH02Gene34412, PH02Gene42150, PH02Gene01049, PH02Gene18474, PH02Gene49842
4. tetrahydrogeranylgeranyl diphosphate + NADPH + H+ => phytyl diphosphate + NADP+ (EC 1.3.1; RXN-7660)
   enzyme: tetrahydrogeranylgeranyl diphosphate reductase, encoded by PH02Gene34412, PH02Gene42150, PH02Gene01049, PH02Gene18474, PH02Gene49842
[2-carboxy-1,4-naphthoquinol biosynthesis]
5. chorismate => isochorismate (EC 5.4.4.2; ISOCHORSYN-RXN)
   enzyme: isochorismate synthase, encoded by PH02Gene49619, PH02Gene27719, PH02Gene46579, PH02Gene29084
6. H+ + isochorismate + 2-oxoglutarate => (1R,2S,5S,6S)-2-succinyl-5-enolpyruvyl-6-hydroxycyclohex-3-ene-1-carboxylate + CO2 (EC 2.2.1.9; 2.5.1.64-RXN)
   enzyme: 2-succinyl-5-enolpyruvyl-6-hydroxy-3-cyclohexene-1-carboxylate synthase, encoded by PH02Gene25987
7. (1R,2S,5S,6S)-2-succinyl-5-enolpyruvyl-6-hydroxycyclohex-3-ene-1-carboxylate => (1R,6R)-6-hydroxy-2-succinylcyclohexa-2,4-diene-1-carboxylate + pyruvate (EC 4.2.99.20; RXN-9310)
   enzyme: (1R,6R)-2-succinyl-6-hydroxy-2,4-cyclohexadiene-1-carboxylate synthase, encoded by PH02Gene25987, PH02Gene07894
8. (1R,6R)-6-hydroxy-2-succinylcyclohexa-2,4-diene-1-carboxylate => 2-succinylbenzoate + H2O (EC 4.2.1.113; O-SUCCINYLBENZOATE-COA-SYN-RXN)
   enzyme: o-succinylbenzoate synthase, encoded by PH02Gene25987
9. 2-succinylbenzoate + coenzyme A + ATP => 4-(2'-carboxyphenyl)-4-oxobutyryl-CoA + AMP + diphosphate (EC 6.2.1.26; O-SUCCINYLBENZOATE-COA-LIG-RXN)
   no enzyme is linked to this step in the database
10. H+ + 4-(2'-carboxyphenyl)-4-oxobutyryl-CoA => 1,4-dihydroxy-2-naphthoyl-CoA + H2O (EC 4.1.3.36; NAPHTHOATE-SYN-RXN)
   enzyme: 1,4-dihydroxy-2-naphthoyl-CoA synthase, encoded by PH02Gene40963
11. 1,4-dihydroxy-2-naphthoyl-CoA + H2O => H+ + 1,4-dihydroxy-2-naphthoate + coenzyme A (EC 3.1.2.28; RXN-9311)
   enzyme: 1,4-dihydroxy-2-naphthoyl-CoA hydrolase, encoded by PH02Gene24535, PH02Gene43710, PH02Gene25987, PH02Gene04309, PH02Gene35911, PH02Gene39835
[phylloquinol biosynthesis]
12. 1,4-dihydroxy-2-naphthoate + an oxidized electron carrier => 2-carboxy-1,4-naphthoquinone + a reduced two electron carrier (RXN-17066)
   no enzyme is linked to this step in the database
13. 2-carboxy-1,4-naphthoquinone + phytyl diphosphate + H+ => demethylphylloquinone + diphosphate + CO2 (EC 2.5.1.130; RXN-7568)
   enzyme: 1,4-dihydroxy-2-naphthoate phytyltransferase, encoded by PH02Gene05454, PH02Gene15275
14. demethylphylloquinone + NADPH + H+ => demethylphylloquinol + NADP+ (EC 1.6.5.12; RXN-17007)
   enzyme: demethylphylloquinone dehydrogenase, encoded by PH02Gene31398, PH02Gene39996, PH02Gene38187
15. S-adenosyl-L-methionine + demethylphylloquinol => phylloquinol + S-adenosyl-L-homocysteine + H+ (EC 2.1.1.329; RXN-7569)
   enzyme: demethylphylloquinol methyltransferase, encoded by PH02Gene32166

Genes (53): PH02Gene09204, PH02Gene04524, PH02Gene14426, PH02Gene39583, PH02Gene27528, PH02Gene38408, PH02Gene01535, PH02Gene10977, PH02Gene21106, PH02Gene36024, PH02Gene09998, PH02Gene12791, PH02Gene12752, PH02Gene17903, PH02Gene13327, PH02Gene13425, PH02Gene21709, PH02Gene48225, PH02Gene48273, PH02Gene32575, PH02Gene08799, PH02Gene15873, PH02Gene17029, PH02Gene38318, PH02Gene01721, PH02Gene06534, PH02Gene06571, PH02Gene01451, PH02Gene34705, PH02Gene42647, PH02Gene34412, PH02Gene42150, PH02Gene01049, PH02Gene18474, PH02Gene49842, PH02Gene49619, PH02Gene27719, PH02Gene46579, PH02Gene29084, PH02Gene25987, PH02Gene07894, PH02Gene40963, PH02Gene24535, PH02Gene43710, PH02Gene04309, PH02Gene35911, PH02Gene39835, PH02Gene05454, PH02Gene15275, PH02Gene31398, PH02Gene39996, PH02Gene38187, PH02Gene32166

Identifier: PWY-5863
Synonyms: superpathway of phylloquinone biosynthesis
Pathway class: Phylloquinol Biosynthesis
Sub-pathways: geranylgeranyl diphosphate biosynthesis; phytyl diphosphate biosynthesis; 2-carboxy-1,4-naphthoquinol biosynthesis; phylloquinol biosynthesis
Linked pathways: (2E,6E)-farnesyl diphosphate -> trans, trans-farnesyl diphosphate biosynthesis; chorismate -> chorismate biosynthesis I

Summary (from the reference record of this pathway):
General Background: Phylloquinone (vitamin K1, 2-methyl-3-phytyl-1,4-naphthoquinone) acts as the electron transfer cofactor A1 of photosystem I (PS I) in higher plants and cyanobacteria. In non-photosynthetic microbes the very similar compound a menaquinone plays an essential role in several anaerobic electron transport systems [PMID 8626063]. The chemical structure of menaquinone (vitamin K2) exhibits a partly unsaturated side chain consisting most often 7 prenyl units, whereas phylloquinone consists of a mostly saturated phytyl side chain of 4 units [PMID 15686525]. The biosynthesis of phylloquinone was studied in detail in the cyanobacterium Synechocystis sp. PCC 6803 and the genes encoding enzymes of this pathway were identified by comparison with genes encoding enzymes of the menaquinone biosynthetic pathway in Escherichia coli (see menaquinol-8 biosynthesis) [PMID 8626063]. With the isolation and functional confirmation of the homolog genes in Synechocystis encoding for MONOMER-13822, MONOMER-13896 [PMID 10722690], demethylphylloquinol methyltransferase [PMID 11772039], MONOMER-13897 and O-succinylbenzoate synthase, most of the enzymatic steps of the phylloquinone bisoynthesis have been determined and proven to be highly identical with those in the menaquinone biosynthesis. The biosynthesis of certain components of the multienzyme complex PS I (such as phylloquinone) in cyanobacteria and plants have been found to follow analogous routes, including corresponding enzymatic activities, reflecting the phylogenetic origin of PS I in photosynthetic microbes. About this Pathway: The enzymatic steps involved in the biosynthesis of phylloquinone in cyanobacteria and plants are almost identical to the biosynthetic route leading to the microbial complement menaquinone. The discernible step between phylloquinone and menaquinone biosynthesis is the prenylation of 1,4-dihydroxy-2-naphthoate (DHNA). The DHNA phytyltransferase catalyzes the attachment of a C-20 phytyl side chain leading to demethylphylloquinone [PMID 15686525], whereas microbial DHNA prenyltransferases attache a multiprenyl side chain, forming demethylmenaquinones. The length of the side chain varies among different species. It has been found that phylloquinone is not absolutely required for efficient electron transfer in PS I [PMID 10722690]. At least in Synechocystis sp. PCC 6803, benzoquinones such as plastoquinone-9, which usually act as secondary electron acceptors in PS II [PMID 11470786, 15681848], can efficiently replace phylloquinone in the A1-site of PS I as a one-electron cofactor. However, as shown in both Arabidopsis and Synechocystis sp. PCC 6803 mutants, the deficiency of phylloquinone causes distortions in the thylakoid structure of chloroplasts, decreases the content of PS I, and affects the functionality of PS II [PMID 15686525].
